One subsystem of EMBL GEMs Colwellia piezophila ATCC BAA 637, a genome-scale metabolic model of Colwellia piezophila ATCC BAA 637: 95 reactions and 67 genes.
The model file names no subsystems; reactions are grouped by the subsystem or pathway that their identifiers have in BiGG, VMH, KEGG or MetaCyc, so a group may be only a fragment of its pathway.

1. Adenylate kinase, EC 2.7.4.3
   AMP + ATP <=> 2 ADP  (cytosol)
   Genes: WP_019030030.1

2. Adentylate kinase (GTP), EC 2.7.4.4
   AMP + GTP <=> ADP + GDP  (cytosol)
   Genes: WP_019030030.1

3. Adenylate cyclase, EC 4.6.1.1
   ATP => CAMP + Diphosphate  (cytosol)
   Genes: WP_019026187.1 or WP_019029343.1

4. 3',5'-cyclic-nucleotide phosphodiesterase, EC 3.1.4.53
   CAMP + H2O => AMP + H+  (cytosol)
   Genes: WP_019026786.1 or WP_019030044.1

5. Ap4A synthetase, EC 2.7.7
   2 ATP + H+ => P1,P4-Bis(5'-adenosyl) tetraphosphate + Diphosphate  (cytosol)
   Genes: WP_019028540.1

6. Ap4A hydrolase, EC 3.6.1.41
   P1,P4-Bis(5'-adenosyl) tetraphosphate + H2O => 2 ADP + 2 H+  (cytosol)
   Genes: WP_019027261.1

7. ATP amine hydrolysis (spontaneous), EC 3.5.4.18
   ATP + H+ + H2O => ITP + Ammonium  (cytosol)
   Genes: none (spontaneous)

8. Adentylate kinase (ITP)
   AMP + ITP <=> ADP + IDP  (cytosol)
   Genes: WP_019030030.1

9. Nucleoside-triphosphatase (ITP), EC 3.6.1.5
   H2O + ITP => H+ + IDP + Phosphate  (cytosol)
   Genes: WP_019027123.1

10. Nucleoside triphosphate pyrophosphorylase (itp), EC 3.6.1.8
   H2O + ITP => H+ + IMP + Diphosphate  (cytosol)
   Genes: WP_019025820.1

11. 5'-nucleotidase (IMP), EC 3.1.3.5
   H2O + IMP => Inosine + Phosphate  (cytosol)
   Genes: WP_026301224.1

12. Insosine kinase, EC 2.7.1.73
   ATP + Inosine => ADP + H+ + IMP  (cytosol)
   Genes: WP_019026859.1

13. Purine-nucleoside phosphorylase (Inosine), EC 2.4.2.15
   Inosine + Phosphate <=> Hypoxanthine + Alpha-D-Ribose 1-phosphate  (cytosol)
   Genes: WP_019027569.1

14. Hypoxanthine dehydrogenase, EC 1.17.1.4
   H2O + Hypoxanthine + NAD+ => H+ + NADH + Xanthine  (cytosol)
   Genes: WP_019028967.1 or WP_019029224.1 or (WP_019028605.1 and WP_019028606.1)

15. Purine-nucleoside phosphorylase (Xanthosine), EC 2.4.2.1
   Phosphate + Xanthosine <=> Alpha-D-Ribose 1-phosphate + Xanthine  (cytosol)
   Genes: WP_019027569.1

16. Purine-nucleoside phosphorylase (Adenosine), EC 2.4.2.1
   Adenosine + Phosphate <=> Adenine + Alpha-D-Ribose 1-phosphate  (cytosol)
   Genes: WP_019027569.1

17. Adenine deaminase, EC 3.5.4.2
   Adenine + H+ + H2O => Hypoxanthine + Ammonium  (cytosol)
   Genes: WP_019026469.1

18. Hypoxanthine phosphoribosyltransferase (Hypoxanthine), EC 2.4.2.8
   Hypoxanthine + 5-Phospho-alpha-D-ribose 1-diphosphate => IMP + Diphosphate  (cytosol)
   Genes: WP_026301151.1 or WP_026301374.1

19. Purine-nucleoside phosphorylase (Deoxyinosine), EC 2.4.2.4
   Deoxyinosine + Phosphate <=> 2-Deoxy-D-ribose 1-phosphate + Hypoxanthine  (cytosol)
   Genes: WP_019027569.1

20. Deoxyuridine phosphorylase, EC 2.4.2.4
   Deoxyuridine + Phosphate <=> 2-Deoxy-D-ribose 1-phosphate + Uracil  (cytosol)
   Genes: WP_019027569.1 or WP_019027578.1

21. Purine-nucleoside phosphorylase (Deoxyadenosine), EC 2.4.2.1
   Deoxyadenosine + Phosphate <=> 2-Deoxy-D-ribose 1-phosphate + Adenine  (cytosol)
   Genes: WP_019027569.1

22. Purine-nucleoside phosphorylase (Deoxyguanosine), EC 2.4.2.4
   Deoxyguanosine + Phosphate <=> 2-Deoxy-D-ribose 1-phosphate + Guanine  (cytosol)
   Genes: WP_019027569.1

23. Thymidine phosphorylase, EC 2.4.2.4
   Phosphate + Thymidine <=> 2-Deoxy-D-ribose 1-phosphate + Thymine  (cytosol)
   Genes: WP_019027578.1

24. Guanine deaminase, EC 3.5.4.3
   Guanine + H+ + H2O => Ammonium + Xanthine  (cytosol)
   Genes: WP_019028101.1 or WP_019028613.1 or WP_019029023.1 or WP_083927006.1

25. Xanthine dehydrogenase, EC 1.17.1.4
   H2O + NAD+ + Xanthine => H+ + NADH + Urate  (cytosol)
   Genes: WP_019028967.1 or WP_019029224.1 or (WP_019028605.1 and WP_019028606.1)

26. Xanthine phosphoribosyltransferase, EC 2.4.2.8
   5-Phospho-alpha-D-ribose 1-diphosphate + Xanthine => Diphosphate + Xanthosine 5'-phosphate  (cytosol)
   Genes: WP_026301151.1

27. 5'-nucleotidase (XMP), EC 3.1.3.5
   H2O + Xanthosine 5'-phosphate => Phosphate + Xanthosine  (cytosol)
   Genes: WP_026301224.1

28. Guanine phosphoribosyltransferase, EC 2.4.2.8
   Guanine + 5-Phospho-alpha-D-ribose 1-diphosphate => GMP + Diphosphate  (cytosol)
   Genes: WP_026301151.1 or WP_026301374.1

29. Guanylate kinase (GMP:ATP), EC 2.7.4.8
   ATP + GMP <=> ADP + GDP  (cytosol)
   Genes: WP_051092099.1

30. 5'-nucleotidase (GMP), EC 3.1.3.5
   GMP + H2O => Guanosine + Phosphate  (cytosol)
   Genes: WP_026301224.1

31. Guanosine kinase, EC 2.7.1.73
   ATP + Guanosine => ADP + GMP + H+  (cytosol)
   Genes: WP_019026859.1

32. Purine-nucleoside phosphorylase (Guanosine), EC 2.4.2.15
   Guanosine + Phosphate <=> Guanine + Alpha-D-Ribose 1-phosphate  (cytosol)
   Genes: WP_019027569.1

33. Adenine phosphoribosyltransferase, EC 2.4.2.8
   Adenine + 5-Phospho-alpha-D-ribose 1-diphosphate => AMP + Diphosphate  (cytosol)
   Genes: WP_019025794.1

34. Uracil phosphoribosyltransferase, EC 2.4.2.9
   5-Phospho-alpha-D-ribose 1-diphosphate + Uracil => Diphosphate + UMP  (cytosol)
   Genes: WP_019028344.1

35. 5'-nucleotidase (UMP), EC 3.1.3.5
   H2O + UMP => Phosphate + Uridine  (cytosol)
   Genes: WP_019029612.1 or WP_026301224.1

36. Uridine kinase (GTP:Uridine), EC 2.7.1.48
   GTP + Uridine => GDP + H+ + UMP  (cytosol)
   Genes: WP_019027572.1

37. UMP kinase, EC 2.7.4.4
   ATP + UMP <=> ADP + UDP  (cytosol)
   Genes: WP_019027068.1 or WP_019027921.1

38. Cytosine deaminase, EC 3.5.4.1
   Cytosine + H+ + H2O => Ammonium + Uracil  (cytosol)
   Genes: WP_019025818.1

39. Cytidylate kinase (CMP), EC 2.7.4.25
   ATP + CMP <=> ADP + CDP  (cytosol)
   Genes: WP_019027921.1

40. Nucleoside-diphosphate kinase (ATP:CDP), EC 2.7.4.6
   ATP + CDP <=> ADP + CTP  (cytosol)
   Genes: WP_019028387.1 or WP_019030030.1

41. Nucleoside-triphosphatase (CTP), EC 3.6.1.5
   CTP + H2O => CDP + H+ + Phosphate  (cytosol)
   Genes: WP_019027123.1

42. Ribonucleoside-diphosphate reductase (CDP), EC 1.17.4.1
   CDP + Reduced thioredoxin => DCDP + H2O + Oxidized thioredoxin  (cytosol)
   Genes: WP_019027835.1 or WP_019029312.1 or (WP_019027915.1 and WP_019027916.1) or (WP_019027835.1 and WP_019027915.1 and WP_019027916.1) or (WP_019027915.1 and WP_019027916.1 and WP_019029312.1)

43. Cytidylate kinase (dCMP), EC 2.7.4.25
   ATP + DCMP <=> ADP + DCDP  (cytosol)
   Genes: WP_019027921.1

44. Nucleoside-diphosphate kinase (ATP:dCDP), EC 2.7.4.6
   ATP + DCDP <=> ADP + DCTP  (cytosol)
   Genes: WP_019028387.1 or WP_019030030.1

45. DCTP deaminase, EC 3.5.4.13
   DCTP + H+ + H2O => DUTP + Ammonium  (cytosol)
   Genes: WP_019029085.1

46. Nucleoside-diphosphate kinase (ATP:dUDP), EC 2.7.4.6
   ATP + DUDP <=> ADP + DUTP  (cytosol)
   Genes: WP_019028387.1 or WP_019030030.1

47. Nucleoside triphosphate pyrophosphorylase (dctp), EC 3.6.1.65
   DCTP + H2O => DCMP + H+ + Diphosphate  (cytosol)
   Genes: WP_019028515.1

48. 5'-nucleotidase (dCMP), EC 3.1.3.89
   DCMP + H2O => Deoxycytidine + Phosphate  (cytosol)
   Genes: WP_019026248.1 or WP_026301224.1

49. Deoxycytidine deaminase, EC 3.5.4.5
   Deoxycytidine + H+ + H2O => Deoxyuridine + Ammonium  (cytosol)
   Genes: WP_019027579.1

50. Deoxyuridine kinase (ATP:Deoxyuridine), EC 2.7.1.21
   ATP + Deoxyuridine => ADP + DUMP + H+  (cytosol)
   Genes: WP_019027575.1

51. 5'-nucleotidase (dUMP), EC 3.1.3.89
   DUMP + H2O => Deoxyuridine + Phosphate  (cytosol)
   Genes: WP_019026248.1 or WP_019029612.1 or WP_026301224.1

52. Thymidylate synthase, EC 2.1.1.45
   DUMP + 5,10-Methylenetetrahydrofolate => 7,8-Dihydrofolate + DTMP  (cytosol)
   Genes: WP_019025865.1 or WP_019026472.1

53. DTMP kinase, EC 2.7.4.9
   ATP + DTMP <=> ADP + DTDP  (cytosol)
   Genes: WP_019027892.1

54. Nucleoside-diphosphate kinase (ATP:dTDP), EC 2.7.4.6
   ATP + DTDP <=> ADP + DTTP  (cytosol)
   Genes: WP_019028387.1 or WP_019030030.1

55. Nucleoside triphosphate pyrophosphorylase (dttp), EC 3.6.1.19
   DTTP + H2O => DTMP + H+ + Diphosphate  (cytosol)
   Genes: WP_019028515.1

56. 5'-nucleotidase (dTMP), EC 3.1.3.89
   DTMP + H2O => Phosphate + Thymidine  (cytosol)
   Genes: WP_019026248.1 or WP_019029612.1 or WP_026301224.1

57. Thymidine kinase (ATP:thymidine), EC 2.7.1.21
   ATP + Thymidine => ADP + DTMP + H+  (cytosol)
   Genes: WP_019027575.1

58. Uridylate kinase (dUMP), EC 2.7.4.9
   ATP + DUMP <=> ADP + DUDP  (cytosol)
   Genes: WP_019027068.1

59. Nucleoside triphosphate pyrophosphorylase (ctp), EC 3.6.1.8
   CTP + H2O => CMP + H+ + Diphosphate  (cytosol)
   Genes: WP_019028515.1

60. Diguanylate cyclase
   2 GTP => 2 Diphosphate + Cyclic diguanosine monophosphate  (cytosol)
   Genes: WP_019025909.1 or WP_019026208.1 or WP_019026654.1 or WP_019026954.1 or WP_019027201.1 or WP_019027202.1 or WP_019027454.1 or WP_019027504.1 or WP_019027607.1 or WP_019028037.1 or WP_019028683.1 or WP_019029155.1 or WP_019029360.1 or WP_019029556.1 or WP_019029871.1 or WP_019030134.1

61. GTP amine hydrolysis (spontaneous)
   GTP + H+ + H2O => Ammonium + XTP  (cytosol)
   Genes: none (spontaneous)

62. Nucleoside triphosphate pyrophosphorylase (xtp), EC 3.6.1.66
   H2O + XTP => H+ + Diphosphate + Xanthosine 5'-phosphate  (cytosol)
   Genes: WP_019025820.1

63. Guanylate cyclase, EC 4.6.1.2
   GTP => 3',5'-Cyclic GMP + Diphosphate  (cytosol)
   Genes: WP_019026187.1

64. 3',5'-cyclic-nucleotide phosphodiesterase, EC 3.1.4.35
   3',5'-Cyclic GMP + H2O => GMP + H+  (cytosol)
   Genes: WP_019026786.1 or WP_019030044.1

65. Linear diguanylate phosphodiesterase
   H2O + 5-Phosphoguanylyl(3->5)guanosine => 2 GMP + H+  (cytosol)

66. Nucleoside-diphosphate kinase (ATP:GDP), EC 2.7.4.6
   ATP + GDP <=> ADP + GTP  (cytosol)
   Genes: WP_019028387.1 or WP_019030030.1

67. Nucleoside-diphosphate kinase (ATP:UDP), EC 2.7.4.6
   ATP + UDP <=> ADP + UTP  (cytosol)
   Genes: WP_019028387.1 or WP_019030030.1

68. Nucleoside triphosphate pyrophosphorylase (utp), EC 3.6.1.8
   H2O + UTP => H+ + Diphosphate + UMP  (cytosol)
   Genes: WP_019028515.1

69. Nicotinate-nucleotide adenylyltransferase, EC 2.7.7.18
   ATP + H+ + Nicotinate D-ribonucleotide <=> Deamino-NAD+ + Diphosphate  (cytosol)
   Genes: WP_019029827.1

70. 5'-nucleotidase (CMP), EC 3.1.3.91
   CMP + H2O => Cytidine + Phosphate  (cytosol)
   Genes: WP_026301224.1

71. Cytidine deaminase, EC 3.5.4.5
   Cytidine + H+ + H2O => Ammonium + Uridine  (cytosol)
   Genes: WP_019027579.1

72. Cytidine kinase (GTP), EC 2.7.1.48
   Cytidine + GTP => CMP + GDP + H+  (cytosol)
   Genes: WP_019027572.1

73. 5'-nucleotidase (AMP), EC 3.1.3.5
   AMP + H2O => Adenosine + Phosphate  (cytosol)
   Genes: WP_026301224.1

74. Adenosine deaminase, EC 3.5.4.4
   Adenosine + H+ + H2O => Inosine + Ammonium  (cytosol)
   Genes: WP_019027568.1 or WP_019027594.1

75. Adenosine kinase, EC 2.7.1.74
   Adenosine + ATP => ADP + AMP + H+  (cytosol)
   Genes: WP_019030030.1

76. Nucleoside-triphosphatase (GTP), EC 3.6.5.6
   GTP + H2O => GDP + H+ + Phosphate  (cytosol)
   Genes: WP_019027123.1

77. Nucleoside triphosphate pyrophosphorylase (gtp), EC 3.6.1.8
   GTP + H2O => GMP + H+ + Diphosphate  (cytosol)
   Genes: WP_019027194.1 or WP_019028515.1

78. Nucleoside triphosphate pyrophosphorylase (atp), EC 3.6.1.8
   ATP + H2O => AMP + H+ + Diphosphate  (cytosol)
   Genes: WP_019028515.1

79. Nucleoside triphosphate tripolyhydrolase
   GTP + H2O => Guanosine + Inorganic triphosphate  (cytosol)
   Genes: WP_019027507.1

80. Ribonucleoside-diphosphate reductase (ADP), EC 1.17.4.1
   ADP + Reduced thioredoxin => DADP + H2O + Oxidized thioredoxin  (cytosol)
   Genes: WP_019027835.1 or WP_019029312.1 or (WP_019027915.1 and WP_019027916.1) or (WP_019027835.1 and WP_019027915.1 and WP_019027916.1) or (WP_019027915.1 and WP_019027916.1 and WP_019029312.1)

81. Deoxyadenylate kinase, EC 2.7.4.3
   ATP + DAMP <=> ADP + DADP  (cytosol)
   Genes: WP_019028412.1 or WP_019030030.1

82. Nucleoside-diphosphate kinase (ATP:dADP), EC 2.7.4.6
   ATP + DADP <=> ADP + DATP  (cytosol)
   Genes: WP_019028387.1 or WP_019030030.1

83. DATP amine hydrolysis (spontaneous)
   DATP + H+ + H2O => DITP + Ammonium  (cytosol)
   Genes: none (spontaneous)

84. Nucleoside triphosphate pyrophosphorylase (ditp), EC 3.6.1.66
   DITP + H2O => DIMP + H+ + Diphosphate  (cytosol)
   Genes: WP_019025820.1

85. 5'-nucleotidase (dIMP)
   DIMP + H2O => Deoxyinosine + Phosphate  (cytosol)
   Genes: WP_019026248.1 or WP_026301224.1

86. Nucleoside triphosphate pyrophosphorylase (datp), EC 3.6.1.19
   DATP + H2O => DAMP + H+ + Diphosphate  (cytosol)
   Genes: WP_019028515.1

87. 5'-nucleotidase (dAMP), EC 3.1.3.89
   DAMP + H2O => Deoxyadenosine + Phosphate  (cytosol)
   Genes: WP_019026248.1 or WP_026301224.1

88. Deoxyadenosine deaminase, EC 3.5.4.4
   Deoxyadenosine + H+ + H2O => Deoxyinosine + Ammonium  (cytosol)
   Genes: WP_019027568.1 or WP_019027594.1

89. Ribonucleoside-diphosphate reductase (GDP), EC 1.17.4.1
   GDP + Reduced thioredoxin => DGDP + H2O + Oxidized thioredoxin  (cytosol)
   Genes: WP_019027835.1 or WP_019029312.1 or (WP_019027915.1 and WP_019027916.1) or (WP_019027835.1 and WP_019027915.1 and WP_019027916.1) or (WP_019027915.1 and WP_019027916.1 and WP_019029312.1)

90. Deoxyguanylate kinase (dGMP:ATP), EC 2.7.4.8
   ATP + DGMP <=> ADP + DGDP  (cytosol)
   Genes: WP_051092099.1

91. Nucleoside-diphosphate kinase (ATP:dGDP), EC 2.7.4.6
   ATP + DGDP <=> ADP + DGTP  (cytosol)
   Genes: WP_019028387.1 or WP_019030030.1

92. Nucleoside triphosphate pyrophosphorylase (dgtp), EC 3.6.1.19
   DGTP + H2O => DGMP + H+ + Diphosphate  (cytosol)
   Genes: WP_019027194.1 or WP_019028515.1

93. 5'-nucleotidase (dGMP), EC 3.1.3.89
   DGMP + H2O => Deoxyguanosine + Phosphate  (cytosol)
   Genes: WP_019026248.1 or WP_026301224.1

94. Nucleoside triphosphate tripolyhydrolase, EC 3.1.5.1
   DGTP + H2O => Deoxyguanosine + Inorganic triphosphate  (cytosol)
   Genes: WP_019027507.1

95. Ribonucleoside-diphosphate reductase (UDP), EC 1.17.4.1
   Reduced thioredoxin + UDP => DUDP + H2O + Oxidized thioredoxin  (cytosol)
   Genes: WP_019027835.1 or WP_019029312.1 or (WP_019027915.1 and WP_019027916.1) or (WP_019027835.1 and WP_019027915.1 and WP_019027916.1) or (WP_019027915.1 and WP_019027916.1 and WP_019029312.1)

Subsystem: Nucleotide Salvage Pathway